Alanine and Aspartate Metabolism in Pleomorphomonas koreensis DSM 23070
Subsystem of EMBL GEMs Pleomorphomonas koreensis DSM 23070, a genome-scale metabolic model of Pleomorphomonas koreensis DSM 23070. It holds 9 reactions and 13 genes.
The model file names no subsystems; reactions are grouped by the subsystem or pathway that their identifiers have in BiGG, VMH, KEGG or MetaCyc, so a group may be only a fragment of its pathway.

1. Alanine racemase (ALAR), EC 5.1.1.1
   L-Alanine ⇌ D-Alanine  (cytosol)
   Genes: WP_036789431.1

2. D-Amino acid dehydrogenase (DAAD), EC 1.4.99.1
   D-Alanine + FAD + H2O → FADH2 + Ammonium + Pyruvate  (cytosol)
   Genes: WP_026782543.1

3. L-alanine transaminase (ALATA_L), EC 2.6.1.2
   2-Oxoglutarate + L-Alanine ⇌ L-Glutamate + Pyruvate  (cytosol)
   Genes: WP_026782034.1 or WP_026782889.1

4. Aspartate transaminase (ASPTA), EC 2.6.1.1
   2-Oxoglutarate + L-Aspartate ⇌ L-Glutamate + Oxaloacetate  (cytosol)
   Genes: WP_026782034.1 or WP_026783415.1 or WP_026783496.1 or WP_026783699.1 or WP_026784371.1

5. L-asparaginase (ASNNpp), EC 3.5.1.38
   L-Asparagine + H2O → L-Aspartate + Ammonium  (periplasm)
   Genes: WP_026783046.1

6. L-asparaginase (ASNN), EC 3.5.1.38
   L-Asparagine + H2O → L-Aspartate + Ammonium  (cytosol)
   Genes: WP_026783046.1 or WP_026784438.1

7. Asparagine synthetase (ASNS2), EC 6.3.1.1
   L-Aspartate + ATP + Ammonium → AMP + L-Asparagine + H+ + Diphosphate  (cytosol)

8. L-aspartate oxidase (ASPO1), EC 1.4.3.2
   L-Aspartate + H2O + O2 → Hydrogen peroxide + Ammonium + Oxaloacetate  (cytosol)
   Genes: WP_053240039.1

9. L-aspartase (ASPT), EC 4.3.1.1
   L-Aspartate → Fumarate + Ammonium  (cytosol)
   Genes: WP_026782201.1 or WP_026783048.1

Genes: WP_036789431.1, WP_026782034.1, WP_026782889.1, WP_026783046.1, WP_026784438.1, WP_053240039.1, WP_026782201.1, WP_026783048.1, WP_026783415.1, WP_026783496.1, WP_026783699.1, WP_026784371.1, WP_026782543.1